A KEGG organism pathway
Organism: Drosophila pseudoobscura (Eukaryotes > Animals > Insects > Diptera)
Genes are placed on KEGG's reference pathway by orthology. The organism may not use every step.

Reactions
- Succinate + Quinone => Fumarate + Hydroquinone. Quinone + Succinate <=> Hydroquinone + Fumarate (R02164, EC 1.3.5.1). Catalysed by succinate dehydrogenase (ubiquinone) flavoprotein subunit: SdhA (4803660), SdhAL (4813894); succinate dehydrogenase (ubiquinone) iron-sulfur subunit: SdhB (4803411), SdhBL (4815149); succinate dehydrogenase (ubiquinone) cytochrome b560 subunit: SdhC (4803140), SdhCL (6899191); succinate dehydrogenase (ubiquinone) membrane anchor subunit: SdhD (4801563).
- Ubiquinone + NADH + H+ => Ubiquinol + NAD+. Ubiquinone + NADH + H+ + 4 H+ <=> Ubiquinol + NAD+ + 4 H+ (R11945, EC 7.1.1.2). Catalysed by NADH-ubiquinone oxidoreductase chain 2: 117185108, 26532037; NADH-ubiquinone oxidoreductase chain 6: 117185115; NADH dehydrogenase (ubiquinone) Fe-S protein 1: ND-75 (4814404); NADH dehydrogenase (ubiquinone) Fe-S protein 2: ND-49 (6899378); NADH dehydrogenase (ubiquinone) Fe-S protein 3: ND-30 (4812211); NADH dehydrogenase (ubiquinone) Fe-S protein 8: ND-23 (4802317); NADH dehydrogenase (ubiquinone) flavoprotein 1: ND-51L1 (15382901), ND-51L2 (4803358), ND-51 (4817872); NADH dehydrogenase (ubiquinone) flavoprotein 2: ND-24L (4813299), ND-24 (4814923).
- Ubiquinone + Succinate <=> Ubiquinol + Fumarate (R13223, EC 1.3.5.1). Catalysed by succinate dehydrogenase (ubiquinone) flavoprotein subunit: SdhA, SdhAL; succinate dehydrogenase (ubiquinone) iron-sulfur subunit: SdhB, SdhBL.

Other genes on the map
- ND-49L (4803049): NADH-quinone oxidoreductase subunit
- ND-18 (4815712): NADH dehydrogenase [ubiquinone] iron-sulfur protein 4, mitochondrial [K03937]
- 6896700: NADH dehydrogenase [ubiquinone] iron-sulfur protein 4, mitochondrial isoform X1 [K03937]
- ND-15 (4816945): NADH dehydrogenase [ubiquinone] iron-sulfur protein 5 [K03938]
- ND-13A (4817019): NADH dehydrogenase [ubiquinone] iron-sulfur protein 6, mitochondrial [K03939]
- ND-20L (4800481): NADH-quinone oxidoreductase subunit
- ND-20 (4811676): NADH-quinone oxidoreductase subunit
- ND-MWFE (6898161): NADH dehydrogenase [ubiquinone] 1 alpha subcomplex subunit 1 isoform X2 [K03945]
- ND-B8 (4817571): NADH dehydrogenase [ubiquinone] 1 alpha subcomplex subunit 2 [K03946]
- ND-MLRQ (4811790): cytochrome c oxidase subunit NDUFA4 [K03948]
- ND-13B (4812489): NADH dehydrogenase [ubiquinone] 1 alpha subcomplex subunit 5 [K03949]
- ND-B14 (4804364): NADH dehydrogenase [ubiquinone] 1 alpha subcomplex subunit 6 [K03950]
- ND-B14.5A (4815947): NADH dehydrogenase [ubiquinone] 1 alpha subcomplex subunit 7 [K03951]
- ND-19 (4803400): NADH dehydrogenase [ubiquinone] 1 alpha subcomplex subunit 8 [K03952]
- ND-39 (4812025): NADH dehydrogenase [ubiquinone] 1 alpha subcomplex subunit 9, mitochondrial [K03953]
- ND-42 (4801961): NADH dehydrogenase [ubiquinone] 1 alpha subcomplex subunit 10, mitochondrial [K03954]
- ND-ACP (4812288): acyl carrier protein, mitochondrial isoform X1 [K03955]
- ND-B14.7 (4805516): NADH dehydrogenase [ubiquinone] 1 alpha subcomplex subunit 11 [K03956]
- ND-B17.2 (4816548): probable NADH dehydrogenase [ubiquinone] 1 alpha subcomplex subunit 12 [K11352]
- ND-B16.6 (4815861): NADH dehydrogenase [ubiquinone] 1 alpha subcomplex subunit 13 [K11353]
- ND-MNLL (117183168): NADH dehydrogenase [ubiquinone] 1 beta subcomplex subunit 1 [K03957]
- 4811647: NADH dehydrogenase [ubiquinone] 1 beta subcomplex subunit 2, mitochondrial [K03958]
- ND-B12 (4803700): NADH dehydrogenase [ubiquinone] 1 beta subcomplex subunit 3 [K03959]
- ND-B15 (4803987): uncharacterized protein LOC4803987 [K03960]
- ND-SGDH (4813825): NADH dehydrogenase [ubiquinone] 1 beta subcomplex subunit 5, mitochondrial [K03961]
- ND-B17 (4816734): uncharacterized protein LOC4816734 [K03962]
- ND-B18 (4816088): NADH dehydrogenase [ubiquinone] 1 beta subcomplex subunit 7 [K03963]
- ND-ASHI (4816029): NADH dehydrogenase [ubiquinone] 1 beta subcomplex subunit 8, mitochondrial [K03964]
- ND-B22 (6903449): NADH dehydrogenase [ubiquinone] 1 beta subcomplex subunit 9 [K03965]
- ND-PDSW (4817335): NADH dehydrogenase [ubiquinone] 1 beta subcomplex subunit 10 [K03966]
- NP15.6 (4800515): NADH dehydrogenase [ubiquinone] 1 beta subcomplex subunit 11, mitochondrial [K11351]
- ND-B14.5B (4816701): NADH dehydrogenase [ubiquinone] 1 subunit C2 [K03968]
- RFeSP (6903212): cytochrome b-c1 complex subunit Rieske, mitochondrial [K00411; EC 7.1.1.8]
- Cyt-c1L (4800460): cytochrome c1, heme protein, mitochondrial [K00413]
- Cyt-c1 (4813477): cytochrome c1, heme protein, mitochondrial [K00413]
- UQCR-C2 (4812382): cytochrome b-c1 complex subunit 2, mitochondrial [K00415]
- 6897314: cytochrome b-c1 complex subunit 2, mitochondrial [K00415]
- UQCR-11 (6897798): cytochrome b-c1 complex subunit 6, mitochondrial [K00416]
- UQCR-14 (4815029): cytochrome b-c1 complex subunit 7 [K00417]
- UQCR-Q (4813793): cytochrome b-c1 complex subunit 8 [K00418]
- ox (4804752): cytochrome b-c1 complex subunit 9 [K00419]
- 117184823: cytochrome b-c1 complex subunit 10-like [K00420]
- UQCR-6.4 (4804001): uncharacterized protein LOC4804001 [K00420]
- 6901534: cytochrome b-c1 complex subunit 10 [K00420]
- Cox10 (4811682): protoheme IX farnesyltransferase, mitochondrial isoform X1 [K02257; EC 2.5.1.141]
- 117183516: LOW QUALITY PROTEIN: cytochrome c oxidase subunit 1-like [K02256; EC 7.1.1.9]
- 26533497: LOW QUALITY PROTEIN: cytochrome c oxidase subunit 1 [K02256; EC 7.1.1.9]
- COX4 (4816611): cytochrome c oxidase subunit 4 isoform 1, mitochondrial [K02263]
- 6897869: cytochrome c oxidase subunit 4 isoform 1, mitochondrial [K02263]
- COX5A (4802801): cytochrome c oxidase subunit 5A, mitochondrial [K02264]
- COX5BL (4817919): cytochrome c oxidase subunit 5B, mitochondrial [K02265]
- COX5B (4818143): cytochrome c oxidase subunit 5B, mitochondrial [K02265]
- levy (4804551): cytochrome c oxidase subunit 6A, mitochondrial [K02266]
- 6903350: uncharacterized protein LOC6903350 [K02266]
- 6903351: uncharacterized protein LOC6903351 [K02266]
- 117184822: cytochrome c oxidase subunit 6B-like [K02267]
- COX6B (4815347): cytochrome c oxidase subunit 6B1 [K02267]
- cype (4817161): cytochrome c oxidase subunit 6C-1 [K02268]
- COX6CL (4817899): uncharacterized protein LOC4817899 [K02268]
- COX7A (4801816): cytochrome c oxidase subunit 7A, mitochondrial [K02270]
- COX7AL (4801819): uncharacterized protein LOC4801819 [K02270]
- COX7AL2 (6902939): cytochrome c oxidase subunit 7A1, mitochondrial [K02270]
- COX7CL (117183725): uncharacterized protein LOC117183725 [K02272]
- COX7C (4804083): cytochrome c oxidase subunit 7C, mitochondrial [K02272]
- COX8 (4813955): uncharacterized protein LOC4813955 [K02273]
- Cox11 (4818106): cytochrome c oxidase assembly protein COX11, mitochondrial [K02258]
- 4803530: cytochrome c oxidase assembly protein COX15 homolog [K02259; EC 1.17.99.9]
- Cox17 (6901927): cytochrome c oxidase copper chaperone [K02260]
- 6903385: cytochrome c oxidase copper chaperone 1 [K02260]
- 6904037: cytochrome c oxidase copper chaperone [K02260]
- Cyt-c-d (4816850): cytochrome c-1 [K08738]
- Cyt-c-p (4817344): cytochrome c-2 [K08738]
- blw (4803853): ATP synthase subunit alpha, mitochondrial [K02132]
- ATPsynbeta (4811700): ATP synthase subunit beta, mitochondrial [K02133; EC 7.1.2.2]
- ATPsynbetaL (4812992): ATP synthase subunit beta, mitochondrial [K02133; EC 7.1.2.2]
- ATPsyngamma (4800999): ATP synthase subunit gamma, mitochondrial [K02136]
- ATPsyndelta (6903640): ATP synthase subunit delta, mitochondrial [K02134]
- sun (4811665): protein stunted isoform X1 [K02135]
- ATPsynO (4803097): ATP synthase subunit O, mitochondrial [K02137]
- ATPsynB (4813471): ATP synthase subunit b, mitochondrial [K02127]
- ATPsynC (4800349): ATP synthase lipid-binding protein, mitochondrial [K02128]
- ATPsynD (6899369): ATP synthase subunit d, mitochondrial [K02138]
- ATPsynE (4801944): ATP synthase subunit e, mitochondrial [K02129]
- ATPsynF (4805444): putative ATP synthase subunit f, mitochondrial [K02130]
- ATPsynG (4811739): ATP synthase subunit g, mitochondrial [K02140]
- ATPsynGL (4817181): ATP synthase subunit g, mitochondrial [K02140]
- ATPsynCF6 (4800643): ATP synthase-coupling factor 6, mitochondrial [K02131]
- 4816428: V-type proton ATPase catalytic subunit [K02145; EC 7.1.2.2]
- Vha68-1 (4816651): V-type proton ATPase catalytic subunit [K02145; EC 7.1.2.2]
- Vha68-2 (6902470): V-type proton ATPase catalytic subunit [K02145; EC 7.1.2.2]
- Vha55 (4800524): V-type proton ATPase subunit [K02147]
- Vha36-2 (4803675): V-type proton ATPase subunit [K02149]
- A1BG (1): V-type H+-transporting ATPase subunit D [K02149]
- Vha36-1 (4804869): V-type proton ATPase subunit [K02149]
- Vha36-3 (4814344): probable V-type proton ATPase subunit [K02149]
- A2M (2): V-type H+-transporting ATPase subunit D [K02149]
- Vha26 (4802648): V-type proton ATPase subunit E [K02150]
- Vha14-1 (4805737): V-type proton ATPase subunit F 1 [K02151]
- 4811755: uncharacterized protein LOC4811755 [K02151]
- Vha14-2 (6897381): V-type proton ATPase subunit F [K02151]
- Vha13 (4803273): V-type proton ATPase subunit G [K02152]
- VhaSFD (4816883): V-type proton ATPase subunit H isoform X1 [K02144]
- Vha100-1 (4801161): V-type proton ATPase 116 kDa subunit a isoform X3 [K02154]
- Vha100-4 (4801443): V-type proton ATPase 116 kDa subunit a [K02154]
- Vha100-2 (4801449): V-type proton ATPase 116 kDa subunit a [K02154]
- Vha100-3 (4804061): V-type proton ATPase 116 kDa subunit a [K02154]
- Vha100-5 (4816825): V-type proton ATPase 116 kDa subunit a [K02154]
- 117183165: V-type proton ATPase 16 kDa proteolipid subunit-like [K02155]
- 4804185: V-type proton ATPase 16 kDa proteolipid subunit [K02155]
- Vha16-1 (4805581): V-type proton ATPase 16 kDa proteolipid subunit [K02155]
- 6897737: V-type proton ATPase 16 kDa proteolipid subunit [K02155]
- 6897738: V-type proton ATPase 16 kDa proteolipid subunit [K02155]
- 6903460: V-type proton ATPase 16 kDa proteolipid subunit [K02155]
- 4802391: V-type proton ATPase 21 kDa proteolipid subunit [K03661]
- 6897582: V-type proton ATPase 21 kDa proteolipid subunit [K03661]
- VhaAC39-2 (4801237): probable V-type proton ATPase subunit d 2 [K02146]
- VhaAC39-1 (4814484): V-type proton ATPase subunit d 1 [K02146]
- VhaM9.7-d (4802081): V-type proton ATPase subunit e 2 [K02153]
- VhaM9.7-c (4812653): V-type proton ATPase subunit e [K02153]
- VhaM9.7-a (4812672): V-type proton ATPase subunit e 2 [K02153]
- VhaM9.7-b (4813954): V-type proton ATPase subunit e 2 [K02153]
- VhaAC45 (4804501): V-type proton ATPase subunit S1 [K03662]
- Nurf-38 (6898971): inorganic pyrophosphatase [K11726; EC 3.6.1.1]

Compounds on the reference map, across all species
H2O; ATP; NAD+; NADH; Oxygen; ADP; Orthophosphate; Diphosphate; Succinate; FMN; H+; Fumarate; Ubiquinol; Ubiquinone; Cytochrome c; Triphosphate

The pathway described above: Oxidative phosphorylation - Drosophila pseudoobscura
KEGG pathway dpo00190
Class: Metabolism > Energy metabolism

Modules complete in this genome
- NADH dehydrogenase (ubiquinone) Fe-S protein/flavoprotein complex, mitochondria (M00143)
- Succinate dehydrogenase (ubiquinone) (M00148)
